DUMP biosynthesis in Spiribacter salilacus

Class: Pyrimidine metabolism. Proteins placed by automatic annotation (unreviewed entries).

Sub-pathway: dUMP from dCTP (dUTP route)
Step 1 of 2: dCTP deaminase (EC 3.5.4.13). Genes: dcd (GH984_03860, A0A6N7QP62)
  dCTP + H2O + H(+) = dUTP + NH4(+) [RHEA:22680]
Step 2 of 2: dUTP diphosphatase (EC 3.6.1.23). Genes: dut (GH984_05385, A0A6N7QZQ5)
  dUTP + H2O = dUMP + diphosphate + H(+) [RHEA:10248]
